Fatty acid synthesis in Bacillus licheniformis 5NAP23 (part 1 of 2)
Subsystem of AGORA2 Bacillus licheniformis 5NAP23, a genome-scale metabolic model of Bacillus licheniformis 5NAP23, version 2.01. It holds 144 reactions and 15 genes.

reaction | equation | compartment | EC | gene rule | PMID
2-methylpropionyl-ACPmalonyl-[acyl-carrier-protein] C-acyltransferase (decarboxylating) | 2-methylpropionyl-ACP,isobutyryl-ACP + H+ + Malonyl-[acyl-carrier protein] -> 4-methyl-3-oxo-pentanoyl-ACP + acyl carrier protein + CO2 | cytosol | 2.3.1.41 | Bacillus_licheniformis_5NAP23__.RAST.CDS.4169 and Bacillus_licheniformis_5NAP23__.RAST.CDS.4168 | -
4-methyl-3-oxo-pentanoyl-ACPNADP+ oxidoreductase | 4-methyl-3-oxo-pentanoyl-ACP + H+ + NADPH <-> 4-methyl-3-hydroxy-pentanoyl-ACP + NADP+ | cytosol | 1.1.1.100 | Bacillus_licheniformis_5NAP23__.RAST.CDS.1438 or Bacillus_licheniformis_5NAP23__.RAST.CDS.3594 or Bacillus_licheniformis_5NAP23__.RAST.CDS.2224 | -
3-methylbutanoyl-ACPmalonyl-[acyl-carrier-protein] C-acyltransferase (decarboxylating) | 3-methylbutanoyl-ACP,isovaleryl-ACP + H+ + Malonyl-[acyl-carrier protein] -> 5-methyl-3-oxo-hexanoyl-ACP + acyl carrier protein + CO2 | cytosol | 2.3.1.41 | Bacillus_licheniformis_5NAP23__.RAST.CDS.4169 and Bacillus_licheniformis_5NAP23__.RAST.CDS.4168 | -
5-methyl-3-oxo-hexanoyl-ACPNADP+ oxidoreductase | 5-methyl-3-oxo-hexanoyl-ACP + H+ + NADPH <-> 5-methyl-3-hydroxy-hexanoyl-ACP + NADP+ | cytosol | 1.1.1.100 | Bacillus_licheniformis_5NAP23__.RAST.CDS.1438 or Bacillus_licheniformis_5NAP23__.RAST.CDS.2224 or Bacillus_licheniformis_5NAP23__.RAST.CDS.3594 | -
5-methyl-3-hydroxy-hexanoyl-ACP hydro-lyase | 5-methyl-3-hydroxy-hexanoyl-ACP -> 5-methyl-trans-hex-2-enoyl-ACP + H2O | cytosol | 4.2.1.59 | - | -
5mthex2eACP[c][e]:nad[c]P+ oxidoreductase (A-specific) | 5-methyl-trans-hex-2-enoyl-ACP + H+ + NADPH -> 5-methyl-hexanoyl-ACP + NADP+ | cytosol | 1.3.1.10 | Bacillus_licheniformis_5NAP23__.RAST.CDS.1977 | -
5-methyl-hexanoyl-ACPmalonyl-[acyl-carrier-protein] C-acyltransferase (decarboxylating) | 5-methyl-hexanoyl-ACP + H+ + Malonyl-[acyl-carrier protein] -> 7-methyl-3-oxo-octanoyl-ACP + acyl carrier protein + CO2 | cytosol | 2.3.1.41 | Bacillus_licheniformis_5NAP23__.RAST.CDS.4169 and Bacillus_licheniformis_5NAP23__.RAST.CDS.4168 | -
7-methyl-3-oxo-octanoyl-ACPNADP+ oxidoreductase | 7-methyl-3-oxo-octanoyl-ACP + H+ + NADPH <-> 7-methyl-3-hydroxy-octanoyl-ACP + NADP+ | cytosol | 1.1.1.100 | Bacillus_licheniformis_5NAP23__.RAST.CDS.1438 or Bacillus_licheniformis_5NAP23__.RAST.CDS.3594 or Bacillus_licheniformis_5NAP23__.RAST.CDS.2224 | -
7-methyl-3-hydroxy-octanoyl-ACP hydro-lyase | 7-methyl-3-hydroxy-octanoyl-ACP -> 7-methyl-trans-oct-2-enoyl-ACP + H2O | cytosol | 4.2.1.59 | - | -
7mtoct2eACP[c][e]:nad[c]P+ oxidoreductase (A-specific) | 7-methyl-trans-oct-2-enoyl-ACP + H+ + NADPH -> 7-methyl-octanoyl-ACP + NADP+ | cytosol | 1.3.1.10 | Bacillus_licheniformis_5NAP23__.RAST.CDS.1977 | -
7-methyl-octanoyl-ACPmalonyl-[acyl-carrier-protein] C-acyltransferase (decarboxylating) | 7-methyl-octanoyl-ACP + H+ + Malonyl-[acyl-carrier protein] -> 9-methyl-3-oxo-decanoyl-ACP + acyl carrier protein + CO2 | cytosol | 2.3.1.41 | Bacillus_licheniformis_5NAP23__.RAST.CDS.4169 and Bacillus_licheniformis_5NAP23__.RAST.CDS.4168 | -
9-methyl-3-oxo-decanoyl-ACPNADP+ oxidoreductase | 9-methyl-3-oxo-decanoyl-ACP + H+ + NADPH <-> 9-methyl-3-hydroxy-decanoyl-ACP + NADP+ | cytosol | 1.1.1.100 | Bacillus_licheniformis_5NAP23__.RAST.CDS.3594 or Bacillus_licheniformis_5NAP23__.RAST.CDS.2224 or Bacillus_licheniformis_5NAP23__.RAST.CDS.1438 | -
9-methyl-3-hydroxy-decanoyl-ACP hydro-lyase | 9-methyl-3-hydroxy-decanoyl-ACP -> 9-methyl-trans-dec-2-enoyl-ACP + H2O | cytosol | 4.2.1.59 | - | -
9mtdec2eACP[c][e]:nad[c]P+ oxidoreductase (A-specific | 9-methyl-trans-dec-2-enoyl-ACP + H+ + NADPH -> 9-methyl-decanoyl-ACP + NADP+ | cytosol | 1.3.1.10 | Bacillus_licheniformis_5NAP23__.RAST.CDS.1977 | -
9-methyl-decanoyl-ACPmalonyl-[acyl-carrier-protein] C-acyltransferase (decarboxylating) | 9-methyl-decanoyl-ACP + H+ + Malonyl-[acyl-carrier protein] -> 11-methyl-3-oxo-dodecanoyl-ACP + acyl carrier protein + CO2 | cytosol | 2.3.1.41 | Bacillus_licheniformis_5NAP23__.RAST.CDS.4169 and Bacillus_licheniformis_5NAP23__.RAST.CDS.4168 | -
11-methyl-3-oxo-dodecanoyl-ACPNADP+ oxidoreductase | 11-methyl-3-oxo-dodecanoyl-ACP + H+ + NADPH <-> 11-methyl-3-hydroxy-dodecanoyl-ACP + NADP+ | cytosol | 1.1.1.100 | Bacillus_licheniformis_5NAP23__.RAST.CDS.3594 or Bacillus_licheniformis_5NAP23__.RAST.CDS.2224 or Bacillus_licheniformis_5NAP23__.RAST.CDS.1438 | -
11-methyl-3-hydroxy-dodecanoyl-ACP hydro-lyase | 11-methyl-3-hydroxy-dodecanoyl-ACP -> 11-methyl-trans-dodec-2-enoyl-ACP + H2O | cytosol | 4.2.1.59 | - | -
11mtddec2eACP[c][e]:nad[c]P+ oxidoreductase (A-specific) | 11-methyl-trans-dodec-2-enoyl-ACP + H+ + NADPH -> 11-methyl-dodecanoyl-ACP + NADP+ | cytosol | 1.3.1.10 | Bacillus_licheniformis_5NAP23__.RAST.CDS.1977 | -
11-methyl-dodecanoyl-ACPmalonyl-[acyl-carrier-protein] C-acyltransferase (decarboxylating) | 11-methyl-dodecanoyl-ACP + H+ + Malonyl-[acyl-carrier protein] -> 13-methyl-3-oxo-tetra-decanoyl-ACP + acyl carrier protein + CO2 | cytosol | 2.3.1.41 | Bacillus_licheniformis_5NAP23__.RAST.CDS.4169 and Bacillus_licheniformis_5NAP23__.RAST.CDS.4168 | -
13-methyl-3-oxo-tetra-decanoyl-ACPNADP+ oxidoreductase | 13-methyl-3-oxo-tetra-decanoyl-ACP + H+ + NADPH <-> 13-methyl-3-hydroxy-tetra-decanoyl-ACP + NADP+ | cytosol | 1.1.1.100 | Bacillus_licheniformis_5NAP23__.RAST.CDS.2224 or Bacillus_licheniformis_5NAP23__.RAST.CDS.3594 or Bacillus_licheniformis_5NAP23__.RAST.CDS.1438 | -
13-methyl-3-hydroxy-tetra-decanoyl-ACP hydro-lyase | 13-methyl-3-hydroxy-tetra-decanoyl-ACP -> 13-methyl-trans-tetra-dec-2-enoyl-ACP + H2O | cytosol | 4.2.1.59 | - | -
13mtmrs2eACP[c][e]:nad[c]P+ oxidoreductase (A-specific) | 13-methyl-trans-tetra-dec-2-enoyl-ACP + H+ + NADPH -> 13-methyl-tetra-decanoyl-ACP + NADP+ | cytosol | 1.3.1.10 | Bacillus_licheniformis_5NAP23__.RAST.CDS.1977 | -
13-methyl-tetra-decanoyl-ACPmalonyl-[acyl-carrier-protein] C-acyltransferase (decarboxylating) | 13-methyl-tetra-decanoyl-ACP + H+ + Malonyl-[acyl-carrier protein] -> 15-methyl-3-oxo-hexa-decanoyl-ACP + acyl carrier protein + CO2 | cytosol | 2.3.1.41 | Bacillus_licheniformis_5NAP23__.RAST.CDS.4169 and Bacillus_licheniformis_5NAP23__.RAST.CDS.4168 | -
15-methyl-3-oxo-hexa-decanoyl-ACPNADP+ oxidoreductase | 15-methyl-3-oxo-hexa-decanoyl-ACP + H+ + NADPH <-> 15-methyl-3-hydroxy-hexa-decanoyl-ACP + NADP+ | cytosol | 1.1.1.100 | Bacillus_licheniformis_5NAP23__.RAST.CDS.2224 or Bacillus_licheniformis_5NAP23__.RAST.CDS.3594 or Bacillus_licheniformis_5NAP23__.RAST.CDS.1438 | -
15-methyl-3-hydroxy-hexa-decanoyl-ACP hydro-lyase | 15-methyl-3-hydroxy-hexa-decanoyl-ACP -> 15-methyl-trans-hexa-dec-2-enoyl-ACP + H2O | cytosol | 4.2.1.59 | - | -
15mtpalm2eACP[c][e]:nad[c]P+ oxidoreductase (A-specific) | 15-methyl-trans-hexa-dec-2-enoyl-ACP + H+ + NADPH -> 15-methyl-hexa-decanoyl-ACP + NADP+ | cytosol | 1.3.1.10 | Bacillus_licheniformis_5NAP23__.RAST.CDS.1977 | -
15-methyl-trans-hexa-dec-2-enoyl-ACPNAD+ oxidoreductase (A-specific) | 15-methyl-trans-hexa-dec-2-enoyl-ACP + H+ + NADH -> 15-methyl-hexa-decanoyl-ACP + NAD+ | cytosol | 1.3.1.9 | Bacillus_licheniformis_5NAP23__.RAST.CDS.4121 | -
13-methyl-trans-tetra-dec-2-enoyl-ACPNAD+ oxidoreductase (A-specific) | 13-methyl-trans-tetra-dec-2-enoyl-ACP + H+ + NADH -> 13-methyl-tetra-decanoyl-ACP + NAD+ | cytosol | 1.3.1.9 | Bacillus_licheniformis_5NAP23__.RAST.CDS.4121 | -
11-methyl-trans-dodec-2-enoyl-ACPNAD+ oxidoreductase (A-specific) | 11-methyl-trans-dodec-2-enoyl-ACP + H+ + NADH -> 11-methyl-dodecanoyl-ACP + NAD+ | cytosol | 1.3.1.9 | Bacillus_licheniformis_5NAP23__.RAST.CDS.4121 | -
9-methyl-trans-dec-2-enoyl-ACPNAD+ oxidoreductase (A-specific) | 9-methyl-trans-dec-2-enoyl-ACP + H+ + NADH -> 9-methyl-decanoyl-ACP + NAD+ | cytosol | 1.3.1.9 | Bacillus_licheniformis_5NAP23__.RAST.CDS.4121 | -
7-methyl-trans-oct-2-enoyl-ACPNAD+ oxidoreductase (A-specific) | 7-methyl-trans-oct-2-enoyl-ACP + H+ + NADH -> 7-methyl-octanoyl-ACP + NAD+ | cytosol | 1.3.1.9 | Bacillus_licheniformis_5NAP23__.RAST.CDS.4121 | -
5-methyl-trans-hex-2-enoyl-ACPNAD+ oxidoreductase (A-specific) | 5-methyl-trans-hex-2-enoyl-ACP + H+ + NADH -> 5-methyl-hexanoyl-ACP + NAD+ | cytosol | 1.3.1.9 | Bacillus_licheniformis_5NAP23__.RAST.CDS.4121 | -
4-methyl-3-oxo-hexanoyl-ACPmalonyl-[acyl-carrier-protein] C-acyltransferase (decarboxylating) | 2-methylbutanoyl-ACP,2-methylbutyryl-ACP + H+ + Malonyl-[acyl-carrier protein] -> 4-methyl-3-oxo-hexanoyl-ACP + acyl carrier protein + CO2 | cytosol | 2.3.1.41 | Bacillus_licheniformis_5NAP23__.RAST.CDS.4168 and Bacillus_licheniformis_5NAP23__.RAST.CDS.4169 | -
4-methyl-3-oxo-hexanoyl-ACPNADP+ oxidoreductase | 4-methyl-3-oxo-hexanoyl-ACP + H+ + NADPH <-> 4-methyl-3-hydroxy-hexanoyl-ACP + NADP+ | cytosol | 1.1.1.100 | Bacillus_licheniformis_5NAP23__.RAST.CDS.2224 or Bacillus_licheniformis_5NAP23__.RAST.CDS.3594 or Bacillus_licheniformis_5NAP23__.RAST.CDS.1438 | -
4-methyl-3-hydroxy-hexanoyl-ACP hydro-lyase | 4-methyl-3-hydroxy-hexanoyl-ACP -> 4-methyl-trans-hex-2-enoyl-ACP + H2O | cytosol | 4.2.1.59 | - | -
4mthex2eACP[c][e]:nad[c]P+ oxidoreductase (A-specific) | 4-methyl-trans-hex-2-enoyl-ACP + H+ + NADPH -> 4-methyl-hexanoyl-ACP + NADP+ | cytosol | 1.3.1.10 | Bacillus_licheniformis_5NAP23__.RAST.CDS.1977 | -
4-methyl-hexanoyl-ACPmalonyl-[acyl-carrier-protein] C-acyltransferase (decarboxylating) | 4-methyl-hexanoyl-ACP + H+ + Malonyl-[acyl-carrier protein] -> 6-methyl-3-oxo-octanoyl-ACP + acyl carrier protein + CO2 | cytosol | 2.3.1.41 | Bacillus_licheniformis_5NAP23__.RAST.CDS.4168 and Bacillus_licheniformis_5NAP23__.RAST.CDS.4169 | -
6-methyl-3-oxo-octanoyl-ACPNADP+ oxidoreductase | 6-methyl-3-oxo-octanoyl-ACP + H+ + NADPH <-> 6-methyl-3-hydroxy-octanoyl-ACP + NADP+ | cytosol | 1.1.1.100 | Bacillus_licheniformis_5NAP23__.RAST.CDS.1438 or Bacillus_licheniformis_5NAP23__.RAST.CDS.2224 or Bacillus_licheniformis_5NAP23__.RAST.CDS.3594 | -
6-methyl-3-hydroxy-octanoyl-ACP hydro-lyase | 6-methyl-3-hydroxy-octanoyl-ACP -> 6-methyl-trans-oct-2-enoyl-ACP + H2O | cytosol | 4.2.1.59 | - | -
6mtoct2eACP[c][e]:nad[c]P+ oxidoreductase (A-specific) | 6-methyl-trans-oct-2-enoyl-ACP + H+ + NADPH -> 6-methyl-octanoyl-ACP + NADP+ | cytosol | 1.3.1.10 | Bacillus_licheniformis_5NAP23__.RAST.CDS.1977 | -
6-methyl-octanoyl-ACPmalonyl-[acyl-carrier-protein] C-acyltransferase (decarboxylating) | 6-methyl-octanoyl-ACP + H+ + Malonyl-[acyl-carrier protein] -> 8-methyl-3-oxo-decanoyl-ACP + acyl carrier protein + CO2 | cytosol | 2.3.1.41 | Bacillus_licheniformis_5NAP23__.RAST.CDS.4168 and Bacillus_licheniformis_5NAP23__.RAST.CDS.4169 | -
8-methyl-3-oxo-decanoyl-ACPNADP+ oxidoreductase | 8-methyl-3-oxo-decanoyl-ACP + H+ + NADPH <-> 8-methyl-3-hydroxy-decanoyl-ACP + NADP+ | cytosol | 1.1.1.100 | Bacillus_licheniformis_5NAP23__.RAST.CDS.2224 or Bacillus_licheniformis_5NAP23__.RAST.CDS.3594 or Bacillus_licheniformis_5NAP23__.RAST.CDS.1438 | -
8-methyl-3-hydroxy-decanoyl-ACP hydro-lyase | 8-methyl-3-hydroxy-decanoyl-ACP -> 8-methyl-trans-dec-2-enoyl-ACP + H2O | cytosol | 4.2.1.59 | - | -
8mtdec2eACP[c][e]:nad[c]P+ oxidoreductase (A-specific) | 8-methyl-trans-dec-2-enoyl-ACP + H+ + NADPH -> 8-methyl-decanoyl-ACP + NADP+ | cytosol | 1.3.1.10 | Bacillus_licheniformis_5NAP23__.RAST.CDS.1977 | -
8-methyl-decanoyl-ACPmalonyl-[acyl-carrier-protein] C-acyltransferase (decarboxylating) | 8-methyl-decanoyl-ACP + H+ + Malonyl-[acyl-carrier protein] -> 10-methyl-3-oxo-dodecanoyl-ACP + acyl carrier protein + CO2 | cytosol | 2.3.1.41 | Bacillus_licheniformis_5NAP23__.RAST.CDS.4169 and Bacillus_licheniformis_5NAP23__.RAST.CDS.4168 | -
10-methyl-3-oxo-dodecanoyl-ACPNADP+ oxidoreductase | 10-methyl-3-oxo-dodecanoyl-ACP + H+ + NADPH <-> 10-methyl-3-hydroxy-dodecanoyl-ACP + NADP+ | cytosol | 1.1.1.100 | Bacillus_licheniformis_5NAP23__.RAST.CDS.3594 or Bacillus_licheniformis_5NAP23__.RAST.CDS.2224 or Bacillus_licheniformis_5NAP23__.RAST.CDS.1438 | -
10-methyl-3-hydroxy-dodecanoyl-ACP hydro-lyase | 10-methyl-3-hydroxy-dodecanoyl-ACP -> 10-methyl-trans-dodec-2-enoyl-ACP + H2O | cytosol | 4.2.1.59 | - | -
10mtddec2eACP[c][e]:nad[c]P+ oxidoreductase (A-specific) | 10-methyl-trans-dodec-2-enoyl-ACP + H+ + NADPH -> 10-methyl-dodecanoyl-ACP + NADP+ | cytosol | 1.3.1.10 | Bacillus_licheniformis_5NAP23__.RAST.CDS.1977 | -
10-methyl-dodecanoyl-ACPmalonyl-[acyl-carrier-protein] C-acyltransferase (decarboxylating) | 10-methyl-dodecanoyl-ACP + H+ + Malonyl-[acyl-carrier protein] -> 12-methyl-3-oxo-tetra-decanoyl-ACP + acyl carrier protein + CO2 | cytosol | 2.3.1.41 | Bacillus_licheniformis_5NAP23__.RAST.CDS.4168 and Bacillus_licheniformis_5NAP23__.RAST.CDS.4169 | -
12-methyl-3-oxo-tetra-decanoyl-ACPNADP+ oxidoreductase | 12-methyl-3-oxo-tetra-decanoyl-ACP + H+ + NADPH <-> 12-methyl-3-hydroxy-tetra-decanoyl-ACP + NADP+ | cytosol | 1.1.1.100 | Bacillus_licheniformis_5NAP23__.RAST.CDS.1438 or Bacillus_licheniformis_5NAP23__.RAST.CDS.2224 or Bacillus_licheniformis_5NAP23__.RAST.CDS.3594 | -
12-methyl-3-hydroxy-tetra-decanoyl-ACP hydro-lyase | 12-methyl-3-hydroxy-tetra-decanoyl-ACP -> 12-methyl-trans-tetra-dec-2-enoyl-ACP + H2O | cytosol | 4.2.1.59 | - | -
12mtmrs2eACP[c][e]:nad[c]P+ oxidoreductase (A-specific) | 12-methyl-trans-tetra-dec-2-enoyl-ACP + H+ + NADPH -> 12-methyl-tetra-decanoyl-ACP + NADP+ | cytosol | 1.3.1.10 | Bacillus_licheniformis_5NAP23__.RAST.CDS.1977 | -
12-methyl-tetra-decanoyl-ACPmalonyl-[acyl-carrier-protein] C-acyltransferase (decarboxylating) | 12-methyl-tetra-decanoyl-ACP + H+ + Malonyl-[acyl-carrier protein] -> 14-methyl-3-oxo-hexa-decanoyl-ACP + acyl carrier protein + CO2 | cytosol | 2.3.1.41 | Bacillus_licheniformis_5NAP23__.RAST.CDS.4169 and Bacillus_licheniformis_5NAP23__.RAST.CDS.4168 | -
14-methyl-3-oxo-hexa-decanoyl-ACPNADP+ oxidoreductase | 14-methyl-3-oxo-hexa-decanoyl-ACP + H+ + NADPH <-> 14-methyl-3-hydroxy-hexa-decanoyl-ACP + NADP+ | cytosol | 1.1.1.100 | Bacillus_licheniformis_5NAP23__.RAST.CDS.3594 or Bacillus_licheniformis_5NAP23__.RAST.CDS.2224 or Bacillus_licheniformis_5NAP23__.RAST.CDS.1438 | -
14-methyl-3-hydroxy-hexa-decanoyl-ACP hydro-lyase | 14-methyl-3-hydroxy-hexa-decanoyl-ACP -> 14-methyl-trans-hexa-dec-2-enoyl-ACP + H2O | cytosol | 4.2.1.59 | - | -
14mtpalm2eACP[c][e]:nad[c]P+ oxidoreductase (A-specific) | 14-methyl-trans-hexa-dec-2-enoyl-ACP + H+ + NADPH -> 14-methyl-hexa-decanoyl-ACP + NADP+ | cytosol | 1.3.1.10 | Bacillus_licheniformis_5NAP23__.RAST.CDS.1977 | -
14-methyl-trans-hexa-dec-2-enoyl-ACPNAD+ oxidoreductase (A-specific) | 14-methyl-trans-hexa-dec-2-enoyl-ACP + H+ + NADH -> 14-methyl-hexa-decanoyl-ACP + NAD+ | cytosol | 1.3.1.9 | Bacillus_licheniformis_5NAP23__.RAST.CDS.4121 | -
12-methyl-trans-tetra-dec-2-enoyl-ACPNAD+ oxidoreductase (A-specific) | 12-methyl-trans-tetra-dec-2-enoyl-ACP + H+ + NADH -> 12-methyl-tetra-decanoyl-ACP + NAD+ | cytosol | 1.3.1.9 | Bacillus_licheniformis_5NAP23__.RAST.CDS.4121 | -
10-methyl-trans-dodec-2-enoyl-ACPNAD+ oxidoreductase (A-specific) | 10-methyl-trans-dodec-2-enoyl-ACP + H+ + NADH -> 10-methyl-dodecanoyl-ACP + NAD+ | cytosol | 1.3.1.9 | Bacillus_licheniformis_5NAP23__.RAST.CDS.4121 | -
8-methyl-trans-dec-2-enoyl-ACPNAD+ oxidoreductase (A-specific) | 8-methyl-trans-dec-2-enoyl-ACP + H+ + NADH -> 8-methyl-decanoyl-ACP + NAD+ | cytosol | 1.3.1.9 | Bacillus_licheniformis_5NAP23__.RAST.CDS.4121 | -
6-methyl-trans-oct-2-enoyl-ACPNAD+ oxidoreductase (A-specific) | 6-methyl-trans-oct-2-enoyl-ACP + H+ + NADH -> 6-methyl-octanoyl-ACP + NAD+ | cytosol | 1.3.1.9 | Bacillus_licheniformis_5NAP23__.RAST.CDS.4121 | -
4-methyl-trans-hex-2-enoyl-ACPNAD+ oxidoreductase (A-specific) | 4-methyl-trans-hex-2-enoyl-ACP + H+ + NADH -> 4-methyl-hexanoyl-ACP + NAD+ | cytosol | 1.3.1.9 | Bacillus_licheniformis_5NAP23__.RAST.CDS.4121 | -
enoyl-[acyl-carrier-protein] reductase (NADH) (n-C10:0) | H+ + NADH + trans-Dec-2-enoyl-[acyl-carrier protein] -> Decanoyl-ACP (n-C10:0ACP) + NAD+ | cytosol | 1.3.1.9 | Bacillus_licheniformis_5NAP23__.RAST.CDS.4121 | -
3-oxoacyl-[acyl-carrier-protein] synthase (n-C12:0) | Decanoyl-ACP (n-C10:0ACP) + H+ + Malonyl-[acyl-carrier protein] -> 3-Oxododecanoyl-[acyl-carrier protein] + acyl carrier protein + CO2 | cytosol | 2.3.1.41 | Bacillus_licheniformis_5NAP23__.RAST.CDS.4169 and Bacillus_licheniformis_5NAP23__.RAST.CDS.4168 | -
3-oxoacyl-[acyl-carrier-protein] reductase (n-C12:0) | 3-Oxododecanoyl-[acyl-carrier protein] + H+ + NADPH <-> (R)-3-Hydroxydodecanoyl-[acyl-carrier protein] + NADP+ | cytosol | 1.1.1.100 | Bacillus_licheniformis_5NAP23__.RAST.CDS.3594 or Bacillus_licheniformis_5NAP23__.RAST.CDS.2224 or Bacillus_licheniformis_5NAP23__.RAST.CDS.1438 | -
enoyl-[acyl-carrier-protein] reductase (NADPH) (n-C10:0) | H+ + NADPH + trans-Dec-2-enoyl-[acyl-carrier protein] -> Decanoyl-ACP (n-C10:0ACP) + NADP+ | cytosol | 1.3.1.10 | Bacillus_licheniformis_5NAP23__.RAST.CDS.1977 | -
10mtundec2eACP[c][e]:nad[c]P+ oxidoreductase (A-specific) | 10-methyl-trans-undec-2-enoyl-ACP + H+ + NADPH -> 10-methyl-undecanoyl-ACP + NADP+ | cytosol | 1.3.1.10 | Bacillus_licheniformis_5NAP23__.RAST.CDS.1977 | -
10-methyl-undecanoyl-ACPmalonyl-[acyl-carrier-protein] C-acyltransferase (decarboxylating) | 10-methyl-undecanoyl-ACP + H+ + Malonyl-[acyl-carrier protein] -> 12-methyl-3-oxo-tridecanoyl-ACP + acyl carrier protein + CO2 | cytosol | 2.3.1.41 | Bacillus_licheniformis_5NAP23__.RAST.CDS.4169 and Bacillus_licheniformis_5NAP23__.RAST.CDS.4168 | -
12-methyl-3-oxo-tridecanoyl-ACPNADP+ oxidoreductase | 12-methyl-3-oxo-tridecanoyl-ACP + H+ + NADPH <-> 12-methyl-3-hydroxy-tridecanoyl-ACP + NADP+ | cytosol | 1.1.1.100 | Bacillus_licheniformis_5NAP23__.RAST.CDS.3594 or Bacillus_licheniformis_5NAP23__.RAST.CDS.2224 or Bacillus_licheniformis_5NAP23__.RAST.CDS.1438 | -
10-methyl-trans-undec-2-enoyl-ACPNAD+ oxidoreductase (A-specific) | 10-methyl-trans-undec-2-enoyl-ACP + H+ + NADH -> 10-methyl-undecanoyl-ACP + NAD+ | cytosol | 1.3.1.9 | Bacillus_licheniformis_5NAP23__.RAST.CDS.4121 | -
enoyl-[acyl-carrier-protein] reductase (NADH) (n-C12:0) | H+ + NADH + trans-Dodec-2-enoyl-[acyl-carrier protein] -> Dodecanoyl-ACP (n-C12:0ACP) + NAD+ | cytosol | 1.3.1.9 | Bacillus_licheniformis_5NAP23__.RAST.CDS.4121 | -
3-oxoacyl-[acyl-carrier-protein] synthase (n-C14:0) | Dodecanoyl-ACP (n-C12:0ACP) + H+ + Malonyl-[acyl-carrier protein] -> 3-Oxotetradecanoyl-[acyl-carrier protein] + acyl carrier protein + CO2 | cytosol | 2.3.1.41 | Bacillus_licheniformis_5NAP23__.RAST.CDS.4169 and Bacillus_licheniformis_5NAP23__.RAST.CDS.4168 | -
3-oxoacyl-[acyl-carrier-protein] reductase (n-C14:0) | 3-Oxotetradecanoyl-[acyl-carrier protein] + H+ + NADPH <-> (R)-3-Hydroxytetradecanoyl-[acyl-carrier protein] + NADP+ | cytosol | 1.1.1.100 | Bacillus_licheniformis_5NAP23__.RAST.CDS.1438 or Bacillus_licheniformis_5NAP23__.RAST.CDS.3594 or Bacillus_licheniformis_5NAP23__.RAST.CDS.2224 | -
enoyl-[acyl-carrier-protein] reductase (NADPH) (n-C12:0) | H+ + NADPH + trans-Dodec-2-enoyl-[acyl-carrier protein] -> Dodecanoyl-ACP (n-C12:0ACP) + NADP+ | cytosol | 1.3.1.10 | Bacillus_licheniformis_5NAP23__.RAST.CDS.1977 | -
12mttritec2eACP[c][e]:nad[c]P+ oxidoreductase (A-specific) | 12-methyl-trans-tridec-2-enoyl-ACP + H+ + NADPH -> 12-methyl-tridecanoyl-ACP + NADP+ | cytosol | 1.3.1.10 | Bacillus_licheniformis_5NAP23__.RAST.CDS.1977 | -
12-methyl-tridecanoyl-ACPmalonyl-[acyl-carrier-protein] C-acyltransferase (decarboxylating) | 12-methyl-tridecanoyl-ACP + H+ + Malonyl-[acyl-carrier protein] -> 14-methyl-3-oxo-pentadecanoyl-ACP + acyl carrier protein + CO2 | cytosol | 2.3.1.41 | Bacillus_licheniformis_5NAP23__.RAST.CDS.4168 and Bacillus_licheniformis_5NAP23__.RAST.CDS.4169 | -